Target: Kif19
Organism: Mus musculus (translated from human by orthology)
Evidence: text mining, prediction, high-throughput screens or automatic expansion of pathway diagrams; not curated as such by hand
Identifier: Q99PT9
Protein name: Kinesin-like protein KIF19

Text-mined or predicted regulation:
1. Transcription factors without a cited paper, each regulates transcription of Kif19: Ctcf, Egr1, Foxp1, Hnf4a, Znf263 [PAZAR, DoRothEA confidence D]